One subsystem of Rhodococcus_sp__Leaf225_SEED_model (roschlec/phdproject), a genome-scale metabolic model of Rhodococcus sp. Leaf225: 14 reactions and 13 genes.
The model file names no subsystems; reactions are grouped by the subsystem or pathway that their identifiers have in BiGG, VMH, KEGG or MetaCyc, so a group may be only a fragment of its pathway.

- H2O + Maltose => 2 D-Glucose in the cytosol_0. maltose glucohydrolase (EC 3.2.1.20), encoded by fig|1736300.4.peg.3134.
- Maltose + Maltotetraose <=> D-Glucose + Maltopentaose in the cytosol_0. Amylomaltase (maltotetraose) (EC 2.4.1.25, 2.4.1.8, 3.2.1.20), encoded by fig|1736300.4.peg.2643.
- H2O + D-Glucoside <=> D-Glucose + ROH in the cytosol_0. D-Glucoside glucohydrolase (EC 3.2.1.21), encoded by fig|1736300.4.peg.4234.
- Maltose + Maltopentaose <=> D-Glucose + Maltohexaose in the cytosol_0. Amylomaltase (maltopentaose) (EC 2.4.1.25, 2.4.1.8, 3.2.1.20), encoded by fig|1736300.4.peg.2643.
- Maltose + Amylotriose <=> D-Glucose + Maltotetraose in the cytosol_0. Amylomaltase (maltotriose) (EC 2.4.1.25, 2.4.1.8, 3.2.1.20), encoded by fig|1736300.4.peg.2643.
- Maltose <=> TRHL in the cytosol_0. Maltose alpha-D-glucosylmutase (EC 5.4.99.16), encoded by fig|1736300.4.peg.3268 or (fig|1736300.4.peg.2200 or fig|1736300.4.peg.2199).
- H2O + CELB => 2 beta-D-Glucose in the cytosol_0. cellobiose glucohydrolase (EC 3.2.1.21), encoded by fig|1736300.4.peg.1584 or fig|1736300.4.peg.4234.
- UDPglucuronate <=> UDPgalacturonate in the cytosol_0. UDPglucuronate 4-epimerase (EC 5.1.3.6), encoded by fig|1736300.4.peg.3508.
- H2O + Trehalose 6-phosphate => Phosphate + TRHL in the cytosol_0. Trehalose-6-phosphate phosphohydrolase (EC 3.1.3.12), encoded by fig|1736300.4.peg.4016.
- H2O + CELB => 2 D-Glucose in the cytosol_0. cellobiose glucohydrolase (EC 3.2.1.21, 3.2.1.74), encoded by fig|1736300.4.peg.1584 or fig|1736300.4.peg.4234.
- Phosphate + Sucrose <=> D-Fructose + Glucose-1-phosphate in the cytosol_0. sucrose phosphate alpha D glucosyltransferase (EC 2.4.1.7), encoded by fig|1736300.4.peg.645.
- ATP + Glucose-1-phosphate <=> PPi + ADPglucose in the cytosol_0. ATP alpha D glucose 1 phosphate adenylyltransferase (EC 2.7.7.27), encoded by unknown gene and fig|1736300.4.peg.1951.
- H+ + Glucose-1-phosphate + 1,3-Bisphospho-D-glycerate <=> 3-Phosphoglycerate + alpha-D-glucose-1,6-biphosphate in the cytosol_0. 3 phospho D glyceroyl phosphate alpha D glucose 1 phosphate 6 phosphotransferase (EC 2.7.1.106), encoded by fig|1736300.4.peg.3467.
- CTP + Glucose-1-phosphate <=> PPi + CDP-glucose in the cytosol_0. CTP alpha D glucose 1 phosphate cytidylyltransferase (EC 2.7.7.33), encoded by fig|1736300.4.peg.1444.

Subsystem: Starch and sucrose metabolism